GDP-alpha-D-mannose biosynthesis in Sphaerosporella brunnea

Class: Nucleotide-sugar biosynthesis. Proteins placed by automatic annotation (unreviewed entries).

Sub-pathway: alpha-D-mannose 1-phosphate from D-fructose 6-phosphate
Step 1 of 2: mannose-6-phosphate isomerase (EC 5.3.1.8). Genes: FN846DRAFT_982098 (A0A5J5EBR2), FN846DRAFT_313491 (A0A5J5ELB9)
  D-mannose 6-phosphate = D-fructose 6-phosphate [RHEA:12356]
Step 2 of 2: phosphomannomutase (EC 5.4.2.8). Genes: FN846DRAFT_895224 (A0A5J5EGT4), FN846DRAFT_964728 (A0A5J5ENZ1)
  alpha-D-mannose 1-phosphate = D-mannose 6-phosphate [RHEA:11140]

Sub-pathway: GDP-alpha-D-mannose from alpha-D-mannose 1-phosphate (GTP route)
Step 1 of 1: mannose-1-phosphate guanylyltransferase (EC 2.7.7.13). Genes: FN846DRAFT_454784 (A0A5J5EEG7)
  alpha-D-mannose 1-phosphate + GTP + H(+) = GDP-alpha-D-mannose + diphosphate [RHEA:15229]

Not placed at a step:
Other members. Genes: FN846DRAFT_1006128 (A0A5J5F2U5)
